Flavobacterium psychrophilum FPS-S6-R2
======================================

Carbohydrate-active enzymes of this genome, by CAZy family (locus or protein name [GenBank protein]).
Taxonomy ID: 96345
Lineage: cellular organisms; Bacteria; Pseudomonadati; FCB group; Bacteroidota/Chlorobiota group; Bacteroidota; Flavobacteriia; Flavobacteriales; Flavobacteriaceae; Flavobacterium
Glycoside Hydrolases (GH) in 9 proteins; GlycosylTransferases (GT) in 52 proteins; Carbohydrate Esterases (CE) in 4 proteins; Carbohydrate-Binding Modules (CBM) in 6 proteins

GH3 (1): MUN60_11240 [UOV58408.1]
GH5 (1): MUN60_10120 [UOV58203.1]
GH13 (1): MUN60_05555 [UOV59718.1]
GH23 (1): MUN60_07445 [UOV57700.1]
GH23+CBM50+CBM50+CBM50+CBM50 (1): MUN60_03975 [UOV59421.1]
GH25 (1): MUN60_01520 [UOV58952.1]
GH73 (1): MUN60_07995 [UOV57805.1]
GH73+CBM50 (1): MUN60_01355 [UOV58919.1]
GH171 (1): MUN60_02320 [UOV59101.1]
GT2 (23): MUN60_10105 [UOV58200.1]; MUN60_08350 [UOV57874.1]; MUN60_09280 [UOV58051.1]; MUN60_08210 [UOV57847.1]; MUN60_09320 [UOV58059.1]; MUN60_01010 [UOV58857.1]; MUN60_09330 [UOV58061.1]; MUN60_10700 [UOV58316.1]; MUN60_08205 [UOV57846.1]; MUN60_09300 [UOV58055.1]; MUN60_12090 [UOV58572.1]; MUN60_01580 [UOV58961.1]; MUN60_01585 [UOV58962.1]; MUN60_04780 [UOV59572.1]; MUN60_01780 [UOV59001.1]; MUN60_02210 [UOV59085.1]; MUN60_01650 [UOV58975.1]; MUN60_02215 [UOV59086.1]; MUN60_01630 [UOV58971.1]; MUN60_05055 [UOV59625.1]; MUN60_01635 [UOV58972.1]; MUN60_02635 [UOV59163.1]; MUN60_03755 [UOV59378.1]
GT4 (10): MUN60_09295 [UOV58054.1]; MUN60_07530 [UOV57716.1]; MUN60_08195 [UOV57844.1]; MUN60_01560 [UOV58957.1]; MUN60_01565 [UOV58958.1]; MUN60_11220 (BshA) [UOV58404.1]; MUN60_09335 [UOV58062.1]; MUN60_01755 [UOV58996.1]; MUN60_01640 [UOV58973.1]; MUN60_01590 [UOV58963.1]
GT5 (1): MUN60_04515 (fragment) [UOV59525.1]
GT9 (1): MUN60_03720 [UOV59880.1]
GT19 (1): MUN60_03010 (LpxB) [UOV59235.1]
GT28 (1): MUN60_07230 (MurG) [UOV57659.1]
GT30 (1): MUN60_06050 [UOV59815.1]
GT51 (4): MUN60_04005 [UOV59427.1]; MUN60_03100 (MtgA) [UOV59253.1]; MUN60_04470 [UOV59516.1]; MUN60_02520 (PbpC) [UOV59140.1]
GT119 (2): MUN60_03470 (RodA) [UOV59324.1]; MUN60_07225 [UOV57658.1]
GTnc (8): MUN60_08190 [UOV57843.1]; MUN60_08510 [UOV57906.1]; MUN60_10125 [UOV58204.1]; MUN60_00430 [UOV58747.1]; MUN60_11315 [UOV58423.1]; MUN60_01655 [UOV58976.1]; MUN60_05855 [UOV59778.1]; MUN60_01620 [UOV58969.1]
CE4 (2): MUN60_02665 [UOV59169.1]; MUN60_05495 [UOV59710.1]
CE11 (1): MUN60_10310 [UOV58240.1]
CE14 (1): MUN60_11750 (Bshb1) [UOV58509.1]
CBM50 (1): MUN60_02110 (LysM) [UOV59066.1]
CBM50+CBM50+CBM50 (2): MUN60_01420 [UOV58932.1]; MUN60_08040 [UOV57814.1]
CBM50+CBM50+CBM50+CBM50 (1): MUN60_08035 [UOV57813.1]